# Solute transport > carrier-mediated transport > CPA superfamily > CPA-1 family > proton:cation antiporter (NHX)

Organism: Arabidopsis thaliana
Source: MapMan bin assignment (MapMan store resource 532)

Genes assigned to this bin (6):
- NHX1 (Na+/H+ exchanger 1)
- NHX2 (sodium hydrogen exchanger 2)
- NHX3 (Na+/H+ (sodium hydrogen) exchanger 3)
- NHX4 (sodium hydrogen exchanger 4)
- NHX5 (sodium hydrogen exchanger 5)
- NHX6 (Na+/H+ antiporter 6)

Identifier: 24.2.8.1.1
Parent bin: Solute transport > carrier-mediated transport > CPA superfamily > CPA-1 family
